Glycine, serine, alanine, and threonine metabolism in Ralstonia sp 5 7 47FAA
Subsystem of AGORA2 Ralstonia sp 5 7 47FAA, a genome-scale metabolic model of Ralstonia sp 5 7 47FAA, version 2.01. It holds 25 reactions and 27 genes.

reaction | equation | compartment | EC | gene rule | PMID
ASPKi: aspartate kinase, irreversible | L-aspartate + ATP → 4-Phospho-L-aspartate + ADP | cytosol | - | 658664.3.2704.peg | -
ASAD: aspartate-semialdehyde dehydrogenase | L-Aspartate 4-semialdehyde + Nicotinamide adenine dinucleotide phosphate + hydrogenphosphate ⇌ 4-Phospho-L-aspartate + proton + Nicotinamide adenine dinucleotide phosphate - reduced | cytosol | 1.2.1.11 | 658664.3.4953_2.peg | -
CHOLD: choline dehydrogenase | Choline + Nicotinamide adenine dinucleotide → betaine aldehyde + proton + Nicotinamide adenine dinucleotide - reduced | cytosol | 1.1.1.-, 1.1.1.1 | 658664.3.peg.1905 | -
BETALDHx: betaine-aldehyde dehydrogenase | betaine aldehyde + Water + Nicotinamide adenine dinucleotide → glycine betaine + 2 proton + Nicotinamide adenine dinucleotide - reduced | cytosol | 1.2.1.8 | 658664.3.peg.3542 | -
BHMT: Betaine-Homocysteine S-Methyltransferase | glycine betaine + L-homocysteine → N,N-dimethylglycine + L-methionine | cytosol | 2.1.1.5 | - | -
DMGDH2: dimethylglycine dehydrogenase | N,N-dimethylglycine + Flavin adenine dinucleotide oxidized + Water → Flavin adenine dinucleotide reduced + formaldehyde + Sarcosine | cytosol | - | - | -
BETALDHy: betaine-aldehyde dehydrogenase | betaine aldehyde + Water + Nicotinamide adenine dinucleotide phosphate → glycine betaine + 2 proton + Nicotinamide adenine dinucleotide phosphate - reduced | cytosol | 1.2.1.8 | 658664.3.peg.3542 | -
GLYD: glycerate dehydrogenase | proton + 3-hydroxypyruvate + Nicotinamide adenine dinucleotide - reduced ⇌ D-glycerate + Nicotinamide adenine dinucleotide | cytosol | 1.1.1.29 | 658664.3.peg.2592 | -
GLYDy: Glycerate dehydrogenase (NADP) | proton + 3-hydroxypyruvate + Nicotinamide adenine dinucleotide phosphate - reduced ⇌ D-glycerate + Nicotinamide adenine dinucleotide phosphate | cytosol | 1.1.1.79, 1.1.1.81 | 658664.3.peg.2592 | -
HSDx: homoserine dehydrogenase (NADH) | L-homoserine + Nicotinamide adenine dinucleotide ⇌ L-Aspartate 4-semialdehyde + proton + Nicotinamide adenine dinucleotide - reduced | cytosol | 1.1.1.3 | 658664.3.3682.peg | -
HSDy: homoserine dehydrogenase (NADPH) | L-homoserine + Nicotinamide adenine dinucleotide phosphate ⇌ L-Aspartate 4-semialdehyde + proton + Nicotinamide adenine dinucleotide phosphate - reduced | cytosol | 1.1.1.3 | 658664.3.3682.peg | -
HSK: homoserine kinase | ATP + L-homoserine → ADP + proton + O-phosphonato-L-homoserine(2-) | cytosol | 2.7.1.39 | 658664.3.3157_6.peg | -
THRS: Threonine Synthase | Water + O-phosphonato-L-homoserine(2-) → hydrogenphosphate + L-threonine | cytosol | 4.2.3.1 | 658664.3.3681.peg | -
THRAr: Threonine Aldolase | L-threonine ⇌ Acetaldehyde + Glycine | cytosol | 4.1.2.5 | 658664.3.2373.peg | -
GCCa: glycine-cleavage complex | Glycine + proton + Lipoylprotein → S-Aminomethyldihydrolipoylprotein + Carbon dioxide | cytosol | 1.4.4.2 | 658664.3.peg.2052 | -
GCCb: glycine cleavage complex | S-Aminomethyldihydrolipoylprotein + 5,6,7,8-Tetrahydrofolate → Dihydrolipolprotein + 5,10-Methylenetetrahydrofolate + Ammonium | cytosol | 2.1.2.10 | 658664.3.peg.2053 and 658664.3.peg.2054 | -
GCCc: glycine-cleavage complex | Dihydrolipolprotein + Nicotinamide adenine dinucleotide → proton + Lipoylprotein + Nicotinamide adenine dinucleotide - reduced | cytosol | 1.8.1.4 | 658664.3.peg.2052 and 658664.3.peg.2053 | -
GHMT2r: Glycine Hydroxymethyltransferase, Reversible | L-serine + 5,6,7,8-Tetrahydrofolate ⇌ Glycine + Water + 5,10-Methylenetetrahydrofolate | cytosol | 2.1.2.1 | 658664.3.2270.peg | -
GLYAT: glycine C-acetyltransferase | Acetyl-CoA + Glycine ⇌ L-2-amino-3-oxobutanoic acid + Coenzyme A | cytosol | 2.3.1.29 | 658664.3.393_4.peg or 658664.3.4010_5.peg | -
AOBUTDs: L-2-amino-3-oxobutanoate decarboxylation (spontaneous) | L-2-amino-3-oxobutanoic acid + proton → ammonioacetone + Carbon dioxide | cytosol | 1.1.1.381 | - | -
THRD: L-threonine dehydrogenase | Nicotinamide adenine dinucleotide + L-threonine → L-2-amino-3-oxobutanoic acid + proton + Nicotinamide adenine dinucleotide - reduced | cytosol | 1.1.1.103 | 658664.3.394.peg | -
THRD_L: L-Threonine Deaminase | L-threonine → 2-Oxobutanoate + Ammonium | cytosol | 4.3.1.19 | 658664.3.1137_2.peg or 658664.3.1444_3.peg or 658664.3.2513_1.peg | -
PGCDr: 3-Phospho-D-glycerateNAD+ 2-oxidoreductase | 3-Phospho-D-glycerate + Nicotinamide adenine dinucleotide ⇌ 3-phosphonatooxypyruvate(3-) + proton + Nicotinamide adenine dinucleotide - reduced | cytosol | 1.1.1.95 | 658664.3.1659.peg or 658664.3.1797.peg or 658664.3.39.peg or 658664.3.561.peg | -
PSERT: Phosphoserine Transaminase | 3-phosphonatooxypyruvate(3-) + L-glutamate → 2-Oxoglutarate + O-Phospho-L-serine | cytosol | 2.6.1.52 | 658664.3.2467_2.peg | -
PSP_L: Phosphoserine Phosphatase (L-Serine) | Water + O-Phospho-L-serine → hydrogenphosphate + L-serine | cytosol | 3.1.3.3 | 658664.3.2809_4.peg or 658664.3.4104_4.peg or 658664.3.4272_4.peg | -